Central Metabolism in Nonomuraea coxensis DSM 45129
Subsystem of EMBL GEMs Nonomuraea coxensis DSM 45129, a genome-scale metabolic model of Nonomuraea coxensis DSM 45129. It holds 6 reactions and 13 genes.
The model file names no subsystems; reactions are grouped by the subsystem or pathway that their identifiers have in BiGG, VMH, KEGG or MetaCyc, so a group may be only a fragment of its pathway.

reaction | equation | compartment | EC | gene rule | PMID
G3PD: Glycerol-3-phosphate dehydrogenase (FAD) | FAD + Glycerol 3-phosphate -> Dihydroxyacetone phosphate + FADH2 | cytosol | 1.1.99.5 | WP_020546653.1 | -
GHBDHy: Gamma-hydroxybutyrate dehydrogenase (NADPH) | H+ + NADPH + Succinic semialdehyde <-> Gamma-hydroxybutyrate + NADP+ | cytosol | 1.1.1.-, 1.1.1. | WP_020546131.1 | -
INS2D: Inositol 2-dehydrogenase | Myo-Inositol + NAD+ -> H+ + NADH + 2-Inosose | cytosol | 1.1.1.18 | WP_020543635.1 or WP_020544449.1 or WP_026214750.1 or WP_084685768.1 | -
OCOAT1: 3-oxoacid CoA-transferase (Succinyl-CoA: acetoacetate) | Acetoacetate + Succinyl-CoA -> Acetoacetyl-CoA + Succinate | cytosol | 2.8.3.5 | WP_020544341.1 or (WP_020547277.1 and WP_051112771.1) | -
FRD2rpp: Fumarate reductase / succinate dehydrogenase (irreversible) (periplasmic, membrane potential dissipating) | Menaquinone 8 [cytosol] + Succinate [cytosol] + 2 H+ [periplasm] -> Fumarate [cytosol] + 2 H+ [cytosol] + Menaquinol 8 [cytosol] | several | - | WP_020545067.1 and WP_020545068.1 and WP_084685776.1 | -
PPDK: Pyruvate,phosphate dikinase. | ATP + Phosphate + Pyruvate -> AMP + H+ + Phosphoenolpyruvate + Diphosphate | cytosol | 2.7.9.1 | WP_026214827.1 | -